Molybdopterin biosynthesis in Phytophthora kernoviae

Class: Cofactor biosynthesis. Proteins placed by automatic annotation (unreviewed entries).

Member: molybdopterin synthase (EC 2.8.1.12). Genes: BBO99_00003420 (A0A3R7G109)
  2 [molybdopterin-synthase sulfur-carrier protein]-C-terminal-Gly-aminoethanethioate + cyclic pyranopterin phosphate + H2O = molybdopterin + 2 [molybdopterin-synthase sulfur-carrier protein]-C-terminal Gly-Gly + 2 H(+) [RHEA:26333]
Member: molybdopterin molybdotransferase (EC 2.10.1.1); molybdopterin adenylyltransferase (EC 2.7.7.75). Genes: BBO99_00009370 (A0A3R7MSF1)
  adenylyl-molybdopterin + molybdate = Mo-molybdopterin + AMP + H(+) [RHEA:35047]
  molybdopterin + ATP + H(+) = adenylyl-molybdopterin + diphosphate [RHEA:31331]
Other members. Genes: BBO99_00007794 (A0A3R7J5L8), BBO99_00006291 (A0A421GL78)
